Siroheme biosynthesis in Ruegeria profundi

Class: Porphyrin-containing compound metabolism. Proteins placed by automatic annotation (unreviewed entries).

Other members. Genes: AVO44_08240 (A0A0X3TYI1)
